Pathway: glyoxylate and dicarboxylate metabolic pathway
Species: Mus musculus
Database: Rat Genome Database Pathway Ontology annotations
Description: Those metabolic reactions involved in the synthesis, utilization and/or degradation of glyoxylate and dicarboxylate, as depicted in the KEGG diagram.
Identifier: PW:0000063
Parent terms: is a carbohydrate metabolic pathway
Child terms with annotated genes: glyoxalase metabolic pathway (3)
Evidence codes: IEA electronic annotation

Genes annotated directly: IEA from KEGG (18):
Mdh2, Aco2, Mdh1, Acat1, Pgp, Pcca, Glyctk, Hyi, Hao1, Acat2, Grhpr, Mmut, Mcee, Pccb, Cs, Csl, Afmid, Aco1

Further genes annotated to more specific terms (3):
Glo1, Hagh, Ldhd
